Peptidoglycan biosynthesis - Marivirga harenae
KEGG pathway mhaa00550
Organism: Marivirga harenae (Prokaryotes > Bacteria > Bacteroidota > Marivirga)
The steps and any description are KEGG's general ones. This genome's genes are matched to them by orthology.
Class: Metabolism > Glycan biosynthesis and metabolism

[Reactions]
  UDP-N-acetyl-alpha-D-glucosamine => UDP-N-acetyl-3-(1-carboxyvinyl)-D-glucosamine. Phosphoenolpyruvate + UDP-N-acetyl-alpha-D-glucosamine <=> UDP-N-acetyl-3-(1-carboxyvinyl)-D-glucosamine + Orthophosphate (R00660, EC 2.5.1.7). Catalysed by UDP-N-acetylglucosamine 1-carboxyvinyltransferase: murA (Q3Y49_13830).
  UDP-N-acetyl-3-(1-carboxyvinyl)-D-glucosamine => UDP-N-acetylmuramate. UDP-N-acetylmuramate + NAD+ <=> UDP-N-acetyl-3-(1-carboxyvinyl)-D-glucosamine + NADH + H+ (R03191, EC 1.3.1.98). Catalysed by UDP-N-acetylmuramate dehydrogenase: murB (Q3Y49_12580).
  UDP-N-acetylmuramate => UDP-N-acetylmuramoyl-L-alanine. ATP + UDP-N-acetylmuramate + L-Alanine <=> ADP + Orthophosphate + UDP-N-acetylmuramoyl-L-alanine (R03193, EC 6.3.2.8). Catalysed by UDP-N-acetylmuramate--alanine ligase: murC (Q3Y49_09485), Q3Y49_12530.
  UDP-N-acetylmuramoyl-L-alanine => UDP-N-acetylmuramoyl-L-alanyl-D-glutamate. ATP + UDP-N-acetylmuramoyl-L-alanine + D-Glutamate <=> ADP + Orthophosphate + UDP-N-acetylmuramoyl-L-alanyl-D-glutamate (R02783, EC 6.3.2.9). Catalysed by UDP-N-acetylmuramoylalanine--D-glutamate ligase: murD (Q3Y49_09470).
  UDP-N-acetylmuramoyl-L-alanyl-gamma-D-glutamyl-L-lysine + D-Alanyl-D-alanine => UDPMurNAc(oyl-L-Ala-D-gamma-Glu-L-Lys-D-Ala-D-Ala). ATP + UDP-N-acetylmuramoyl-L-alanyl-gamma-D-glutamyl-L-lysine + D-Alanyl-D-alanine <=> ADP + Orthophosphate + UDPMurNAc(oyl-L-Ala-D-gamma-Glu-L-Lys-D-Ala-D-Ala) (R04573, EC 6.3.2.10). Catalysed by Alr-MurF fusion protein: Q3Y49_06160; UDP-N-acetylmuramoyl-tripeptide--D-alanyl-D-alanine ligase: murF (Q3Y49_02655).
  UDPMurNAc(oyl-L-Ala-D-gamma-Glu-L-Lys-D-Ala-D-Ala) + di-trans,poly-cis-Undecaprenyl phosphate => MurAc(oyl-L-Ala-D-gamma-Glu-L-Lys-D-Ala-D-Ala)-diphospho-undecaprenol. UDPMurNAc(oyl-L-Ala-D-gamma-Glu-L-Lys-D-Ala-D-Ala) + di-trans,poly-cis-Undecaprenyl phosphate <=> UMP + MurAc(oyl-L-Ala-D-gamma-Glu-L-Lys-D-Ala-D-Ala)-diphospho-undecaprenol (R05629, EC 2.7.8.13). Catalysed by phospho-N-acetylmuramoyl-pentapeptide-transferase: mraY (Q3Y49_09465).
  MurAc(oyl-L-Ala-D-gamma-Glu-L-Lys-D-Ala-D-Ala)-diphospho-undecaprenol => Undecaprenyl-diphospho-N-acetylmuramoyl-(N-acetylglucosamine)-L-alanyl-gamma-D-glutamyl-L-lysyl-D-alanyl-D-alanine. MurAc(oyl-L-Ala-D-gamma-Glu-L-Lys-D-Ala-D-Ala)-diphospho-undecaprenol + UDP-N-acetyl-alpha-D-glucosamine <=> Undecaprenyl-diphospho-N-acetylmuramoyl-(N-acetylglucosamine)-L-alanyl-gamma-D-glutamyl-L-lysyl-D-alanyl-D-alanine + UDP (R05662, EC 2.4.1.227). Catalysed by UDP-N-acetylglucosamine--N-acetylmuramyl-(pentapeptide) pyrophosphoryl-undecaprenol N-acetylglucosamine transferase: murG (Q3Y49_09480).
  UDP-N-acetylmuramoyl-L-alanyl-D-glutamate => UDP-N-acetylmuramoyl-L-alanyl-gamma-D-glutamyl-meso-2,6-diaminopimelate. ATP + UDP-N-acetylmuramoyl-L-alanyl-D-glutamate + meso-2,6-Diaminoheptanedioate <=> ADP + Orthophosphate + UDP-N-acetylmuramoyl-L-alanyl-gamma-D-glutamyl-meso-2,6-diaminopimelate (R02788, EC 6.3.2.13). Catalysed by UDP-N-acetylmuramoyl-L-alanyl-D-glutamate--2,6-diaminopimelate ligase: Q3Y49_09460.
  UDP-N-acetylmuramoyl-L-alanyl-gamma-D-glutamyl-meso-2,6-diaminopimelate + D-Alanyl-D-alanine => UDP-N-acetylmuramoyl-L-alanyl-D-glutamyl-6-carboxy-L-lysyl-D-alanyl-D-alanine. ATP + UDP-N-acetylmuramoyl-L-alanyl-gamma-D-glutamyl-meso-2,6-diaminopimelate + D-Alanyl-D-alanine <=> ADP + Orthophosphate + UDP-N-acetylmuramoyl-L-alanyl-D-glutamyl-6-carboxy-L-lysyl-D-alanyl-D-alanine (R04617, EC 6.3.2.10). Catalysed by Alr-MurF fusion protein: Q3Y49_06160; UDP-N-acetylmuramoyl-tripeptide--D-alanyl-D-alanine ligase: murF.
  UDP-N-acetylmuramoyl-L-alanyl-D-glutamyl-6-carboxy-L-lysyl-D-alanyl-D-alanine + di-trans,poly-cis-Undecaprenyl phosphate => Undecaprenyl-diphospho-N-acetylmuramoyl-L-alanyl-D-glutamyl-meso-2,6-diaminopimeloyl-D-alanyl-D-alanine. UDP-N-acetylmuramoyl-L-alanyl-D-glutamyl-6-carboxy-L-lysyl-D-alanyl-D-alanine + di-trans,poly-cis-Undecaprenyl phosphate <=> UMP + Undecaprenyl-diphospho-N-acetylmuramoyl-L-alanyl-D-glutamyl-meso-2,6-diaminopimeloyl-D-alanyl-D-alanine (R05630, EC 2.7.8.13). Catalysed by phospho-N-acetylmuramoyl-pentapeptide-transferase: mraY.
  Undecaprenyl-diphospho-N-acetylmuramoyl-L-alanyl-D-glutamyl-meso-2,6-diaminopimeloyl-D-alanyl-D-alanine => Undecaprenyl-diphospho-N-acetylmuramoyl-(N-acetylglucosamine)-L-alanyl-D-glutamyl-meso-2,6-diaminopimeloyl-D-alanyl-D-alanine. Undecaprenyl-diphospho-N-acetylmuramoyl-L-alanyl-D-glutamyl-meso-2,6-diaminopimeloyl-D-alanyl-D-alanine + UDP-N-acetyl-alpha-D-glucosamine <=> Undecaprenyl-diphospho-N-acetylmuramoyl-(N-acetylglucosamine)-L-alanyl-D-glutamyl-meso-2,6-diaminopimeloyl-D-alanyl-D-alanine + UDP (R05032, EC 2.4.1.227). Catalysed by UDP-N-acetylglucosamine--N-acetylmuramyl-(pentapeptide) pyrophosphoryl-undecaprenol N-acetylglucosamine transferase: murG.
  UDP-N-acetyl-3-(1-carboxyvinyl)-D-glucosamine => UDP-N-acetylmuramate. UDP-N-acetylmuramate + NADP+ <=> UDP-N-acetyl-3-(1-carboxyvinyl)-D-glucosamine + NADPH + H+ (R03192, EC 1.3.1.98). Catalysed by UDP-N-acetylmuramate dehydrogenase: murB.
  D-Alanine <=> D-Alanyl-D-alanine. ATP + 2 D-Alanine <=> ADP + Orthophosphate + D-Alanyl-D-alanine (R01150, EC 6.3.2.4). Catalysed by D-alanine-D-alanine ligase: Q3Y49_12530.
  trans,trans-Farnesyl diphosphate => di-trans,poly-cis-Undecaprenyl diphosphate. trans,trans-Farnesyl diphosphate + 8 Isopentenyl diphosphate <=> di-trans,poly-cis-Undecaprenyl diphosphate + 8 Diphosphate (R06447, EC 2.5.1.31). Catalysed by undecaprenyl diphosphate synthase: Q3Y49_07625.
  di-trans,poly-cis-Undecaprenyl diphosphate => di-trans,poly-cis-Undecaprenyl phosphate. di-trans,poly-cis-Undecaprenyl diphosphate + H2O <=> di-trans,poly-cis-Undecaprenyl phosphate + Orthophosphate (R05627, EC 3.6.1.27). Catalysed by undecaprenyl-diphosphatase: Q3Y49_16240; undecaprenyl-diphosphatase: Q3Y49_10825.

[Other genes on the map]
  Q3Y49_15740: transglycosylase domain-containing protein [K05366; EC 2.4.99.28, 3.4.16.4]
  Q3Y49_06530: transglycosylase domain-containing protein [K05366; EC 2.4.99.28, 3.4.16.4]
  pbpC (Q3Y49_07940): penicillin-binding protein 1C [K05367; EC 2.4.99.28]
  mrdA (Q3Y49_05675): penicillin-binding protein 2 [K05515; EC 3.4.16.4]
  Q3Y49_09455: penicillin-binding protein [K03587; EC 3.4.16.4]
